Thiamine metabolism - Marinobacterium aestuarii
KEGG pathway mars00730
Organism: Marinobacterium aestuarii (Prokaryotes > Bacteria > other Gammaproteobacteria > Marinobacterium)
The steps and any description are KEGG's general ones. This genome's genes are matched to them by orthology.
Class: Metabolism > Metabolism of cofactors and vitamins

## Thiamine biosynthesis, prokaryotes, AIR (+ DXP/glycine) => TMP/TPP (module M00895, partly present)
1) Sulfur-carrier protein => Adenylyl-[sulfur-carrier protein]. Reaction R07459. No gene is listed for this step.
2) Adenylyl-[sulfur-carrier protein] => Thiocarboxy-[sulfur-carrier protein]. [Enzyme]-S-sulfanylcysteine + Adenylyl-[sulfur-carrier protein] + Reduced acceptor <=> AMP + Thiocarboxy-[sulfur-carrier protein] + [Enzyme]-cysteine + Acceptor (R07461, EC 2.8.1.4). Catalysed by tRNA uracil 4-sulfurtransferase: A8C75_03485.
3) New starting compound: Glycine => Iminoglycine. Glycine + Oxygen <=> Iminoglycine + Hydrogen peroxide (R07463, EC 1.4.3.19). Catalysed by glycine oxidase: A8C75_21000.
4) 1-Deoxy-D-xylulose 5-phosphate + Iminoglycine + Thiocarboxy-[sulfur-carrier protein] => 2-[(2R,5Z)-2-Carboxy-4-methylthiazol-5(2H)-ylidene]ethyl phosphate. 1-Deoxy-D-xylulose 5-phosphate + Iminoglycine + Thiocarboxy-[sulfur-carrier protein] <=> 2-[(2R,5Z)-2-Carboxy-4-methylthiazol-5(2H)-ylidene]ethyl phosphate + Sulfur-carrier protein + 2 H2O (R10247, EC 2.8.1.10). Catalysed by thiazole synthase: A8C75_00420, A8C75_19775.
5) 2-[(2R,5Z)-2-Carboxy-4-methylthiazol-5(2H)-ylidene]ethyl phosphate => 2-(2-Carboxy-4-methylthiazol-5-yl)ethyl phosphate. Reaction R09977. No gene is listed for this step.
6) New starting compound: Aminoimidazole ribotide => 4-Amino-2-methyl-5-(phosphooxymethyl)pyrimidine. Aminoimidazole ribotide + S-Adenosyl-L-methionine <=> 4-Amino-2-methyl-5-(phosphooxymethyl)pyrimidine + 5'-Deoxyadenosine + L-Methionine + Formate + CO (R03472, EC 4.1.99.17). Catalysed by phosphomethylpyrimidine synthase: A8C75_20160.
7) 4-Amino-2-methyl-5-(phosphooxymethyl)pyrimidine => 4-Amino-5-hydroxymethyl-2-methylpyrimidine diphosphate. ATP + 4-Amino-2-methyl-5-(phosphooxymethyl)pyrimidine <=> ADP + 4-Amino-5-hydroxymethyl-2-methylpyrimidine diphosphate (R04509, EC 2.7.4.7). Catalysed by hydroxymethylpyrimidine/phosphomethylpyrimidine kinase: A8C75_20190.
8) 4-Amino-5-hydroxymethyl-2-methylpyrimidine diphosphate + 2-(2-Carboxy-4-methylthiazol-5-yl)ethyl phosphate => Thiamin monophosphate. 4-Amino-5-hydroxymethyl-2-methylpyrimidine diphosphate + 2-(2-Carboxy-4-methylthiazol-5-yl)ethyl phosphate <=> Thiamin monophosphate + Diphosphate + CO2 (R10712, EC 2.5.1.3). Catalysed by thiamine-phosphate pyrophosphorylase: A8C75_22090.
9) Thiamin monophosphate => Thiamin diphosphate. ATP + Thiamin monophosphate <=> ADP + Thiamin diphosphate (R00617, EC 2.7.4.16). Catalysed by thiamine-monophosphate kinase: A8C75_02085.

## Thiamine salvage pathway, HMP/HET => TMP (module M00899, partly present)
1) 5-(2-Hydroxyethyl)-4-methylthiazole => 4-Methyl-5-(2-phosphooxyethyl)thiazole. Reaction R04448. No gene is listed for this step.
2) New starting compound: 4-Amino-5-hydroxymethyl-2-methylpyrimidine => 4-Amino-2-methyl-5-(phosphooxymethyl)pyrimidine. ATP + 4-Amino-5-hydroxymethyl-2-methylpyrimidine <=> ADP + 4-Amino-2-methyl-5-(phosphooxymethyl)pyrimidine (R03471, EC 2.7.1.49). Catalysed by hydroxymethylpyrimidine/phosphomethylpyrimidine kinase: A8C75_20190.
3) 4-Amino-2-methyl-5-(phosphooxymethyl)pyrimidine => 4-Amino-5-hydroxymethyl-2-methylpyrimidine diphosphate. Reaction R04509 (A8C75_20190), as in step 7 of module M00895.
4) 4-Amino-5-hydroxymethyl-2-methylpyrimidine diphosphate + 4-Methyl-5-(2-phosphooxyethyl)thiazole => Thiamin monophosphate. 4-Amino-5-hydroxymethyl-2-methylpyrimidine diphosphate + 4-Methyl-5-(2-phosphooxyethyl)thiazole <=> Diphosphate + Thiamin monophosphate (R03223, EC 2.5.1.3). Catalysed by thiamine-phosphate pyrophosphorylase: A8C75_22090.

## Further reactions
Thiamin monophosphate => Thiamine. Thiamin monophosphate + H2O <=> Thiamine + Orthophosphate (R02135, EC 3.1.3.100). Catalysed by ribosome biogenesis GTPase / thiamine phosphate phosphatase: A8C75_17525.
Thiamin diphosphate => Thiamin monophosphate. Thiamin diphosphate + H2O <=> Thiamin monophosphate + Orthophosphate (R00615, EC 3.6.1.-). Catalysed by ribosome biogenesis GTPase / thiamine phosphate phosphatase: A8C75_17525.
Thiamin diphosphate => Thiamin triphosphate. Thiamin diphosphate + ADP <=> Thiamin triphosphate + AMP (R11319, EC 2.7.4.3). Catalysed by adenylate kinase: A8C75_17285.
Thiamine => 4-Amino-5-hydroxymethyl-2-methylpyrimidine + 5-(2-Hydroxyethyl)-4-methylthiazole. Thiamine + H2O <=> 4-Amino-5-hydroxymethyl-2-methylpyrimidine + 5-(2-Hydroxyethyl)-4-methylthiazole + H+ (R02133, EC 3.5.99.2). Catalysed by thiaminase (transcriptional activator TenA): A8C75_20165, A8C75_20170.
Thiamine => Thiamin monophosphate. ATP + Thiamine <=> ADP + Thiamin monophosphate (R02134, EC 2.7.1.89). Catalysed by thiamine kinase: A8C75_11215.
4-Amino-5-aminomethyl-2-methylpyrimidine => 4-Amino-5-hydroxymethyl-2-methylpyrimidine. 4-Amino-5-aminomethyl-2-methylpyrimidine + H2O <=> 4-Amino-5-hydroxymethyl-2-methylpyrimidine + Ammonia (R09993, EC 3.5.99.2). Catalysed by thiaminase (transcriptional activator TenA): A8C75_20165, A8C75_20170.
D-Glyceraldehyde 3-phosphate + Pyruvate => 1-Deoxy-D-xylulose 5-phosphate. Pyruvate + D-Glyceraldehyde 3-phosphate <=> 1-Deoxy-D-xylulose 5-phosphate + CO2 (R05636, EC 2.2.1.7). Catalysed by 1-deoxy-D-xylulose-5-phosphate synthase: A8C75_02120.
[Enzyme]-cysteine + L-Cysteine => [Enzyme]-S-sulfanylcysteine. [Enzyme]-cysteine + L-Cysteine <=> [Enzyme]-S-sulfanylcysteine + L-Alanine (R07460, EC 2.8.1.7). Catalysed by cysteine desulfurase: A8C75_06170, A8C75_03385.
